Polypeptide chain elongation in Actinomyces urogenitalis DSM 15434

Class: Protein biosynthesis. Proteins placed by automatic annotation (unreviewed entries).

Other members. Genes: efp (HMPREF0058_0472, C0W3M8)
